Pyruvate metabolism in Caulobacter henricii CB4
Subsystem of EMBL GEMs Caulobacter henricii CB4, a genome-scale metabolic model of Caulobacter henricii CB4. It holds 6 reactions and 6 genes.
The model file names no subsystems; reactions are grouped by the subsystem or pathway that their identifiers have in BiGG, VMH, KEGG or MetaCyc, so a group may be only a fragment of its pathway.

reaction | equation | compartment | EC | gene rule | PMID
ACS: Acetyl-CoA synthetase | Acetate + ATP + CoA => Acetyl-CoA + AMP + Diphosphate | cytosol | 6.2.1.1 | WP_062151803.1 or WP_084745938.1 | -
LacR: Lactate racemase | L-Lactate <=> D-Lactate | cytosol | 5.1.2.1 | - | -
LDH_D: D-lactate dehydrogenase | D-Lactate + NAD+ <=> H+ + NADH + Pyruvate | cytosol | 1.1.1.28 | - | -
LALDO: D-Lactaldehyde NAD+ oxidoreductase (glutathione-formylating) | Reduced glutathione + D-Lactaldehyde + NAD+ <=> H+ + (R)-S-Lactoylglutathione + NADH | cytosol | - | WP_062145178.1 or WP_062148662.1 | -
ALCD2ir: Alcohol dehydrogenase  reverse rxn  acetaldehyde   ethanol | Acetaldehyde + H+ + NADH => Ethanol + NAD+ | cytosol | 1.1.1.71 | WP_062143992.1 | -
ALCD2x: Alcohol dehydrogenase (ethanol) | Ethanol + NAD+ <=> Acetaldehyde + H+ + NADH | cytosol | 1.1.1.71 | WP_062143992.1 or WP_062145178.1 or WP_062145826.1 | -